Organism: Octadecabacter arcticus 238. Proteins placed by automatic annotation (unreviewed entries).

Sub-pathway: L-threonine from L-aspartate
Step 1 of 5: aspartate kinase (EC 2.7.2.4). Genes: lysC (OA238_c31550, M9RLU2)
  L-aspartate + ATP = 4-phospho-L-aspartate + ADP [RHEA:23776]
Step 2 of 5: aspartate-semialdehyde dehydrogenase (EC 1.2.1.11). Genes: asd (OA238_c01040, M9RCQ3)
  L-aspartate 4-semialdehyde + phosphate + NADP(+) = 4-phospho-L-aspartate + NADPH + H(+) [RHEA:24284]
Step 5 of 5: threonine synthase (EC 4.2.3.1). Genes: thrC (OA238_c31590, M9RRR8)
  O-phospho-L-homoserine + H2O = L-threonine + phosphate [RHEA:10840]

Not placed at a step:
Other members. Genes: hom (OA238_c05680, M9RDV6)

Pathway: L-threonine biosynthesis (amino-acid biosynthesis) in Octadecabacter arcticus 238.
